A KEGG organism pathway
Organism: Entomoplasma freundtii (Prokaryotes > Bacteria > Mycoplasmatota > Entomoplasma)
The steps and any description are KEGG's general ones. This genome's genes are matched to them by orthology.

Genes:
* ung (EFREU_v1c06820): uracil-DNA glycosylase [K03648; EC 3.2.2.27]
* mutM (EFREU_v1c04270): formamidopyrimidine-DNA glycosylase [K10563; EC 3.2.2.23, 4.2.99.18]
* nfo (EFREU_v1c03190): endonuclease IV [K01151; EC 3.1.21.2]
* nfo (EFREU_v1c04310): endonuclease IV [K01151; EC 3.1.21.2]
* nfo (EFREU_v1c00170): endonuclease IV [K01151; EC 3.1.21.2]
* polA (EFREU_v1c04260): DNA polymerase I [K02335; EC 2.7.7.7]
* ligA (EFREU_v1c06060): NAD-dependent DNA ligase [K01972; EC 6.5.1.2]

The pathway described above: Base excision repair - Entomoplasma freundtii
KEGG pathway efr03410
Class: Genetic Information Processing > Replication and repair

Base excision repair (BER) is the predominant DNA damage repair pathway for the processing of small base lesions, derived from oxidation and alkylation damages. BER is normally defined as DNA repair initiated by lesion-specific DNA glycosylases and completed by either of the two sub-pathways: short-patch BER where only one nucleotide is replaced and long-patch BER where 2-13 nucleotides are replaced. Each sub-pathway of BER relies on the formation of protein complexes that assemble at the site of the DNA lesion and facilitate repair in a coordinated fashion. This process of complex formation appears to provide an increase in specificity and efficiency to the BER pathway, thereby facilitating the maintenance of genome integrity by preventing the accumulation of highly toxic repair intermediates.
